# ABC transporters - Rouxiella sp. WC2420
KEGG pathway rou02010
Organism: Rouxiella sp. WC2420 (Prokaryotes > Bacteria > Enterobacteria > Rouxiella)
The steps and any description are KEGG's general ones. This genome's genes are matched to them by orthology.
Only part of this genome's gene assignments is listed here.
Class: Environmental Information Processing > Membrane transport

Interactions and regulation (reference wiring, genes placed by orthology)
  Sulfate/Thiosulfate is linked to cysT (relation type not given).
  Orthophosphate is linked to the complex of pstC + pstS (relation type not given).
  L-Glutamine is linked to the complex of glnQ + glnP + glnH (relation type not given).
  Orthophosphoric monoester is linked to the complex of phnC + phnE + phnD (relation type not given).
  Taurine is linked to the complex of tauB + tauA (relation type not given).
  Alkanesulfonate is linked to ssuB (relation type not given).
  L-Arginine is linked to artM (relation type not given).
  L-Glutamate/L-Aspartate is linked to gltK (relation type not given).
  Thiamine is linked to thiQ (relation type not given).
  Molybdate is linked to modF (relation type not given).
  L-Cystine is linked to the complex of tcyN + tcyJ (relation type not given).
  L-Amino acid is linked to AB3G37_22325 [aapJ] (relation type not given).
  Lipoprotein is linked to lolE/lolC (relation type not given).
  Putrescine is linked to the complex of potI + potH (relation type not given).
  S-Methyl-L-cysteine is linked to the complex of AB3G37_11835 [yxeO] + AB3G37_11840 [yxeN] + AB3G37_11845 [yxeM] (relation type not given).
  Lipopolysaccharide is linked to the complex of lptB + lptG (relation type not given).
  Heme is linked to the complex of ccmA + ccmB (relation type not given).
  Betaine/Choline/L-Proline is linked to the complex of proW + proX (relation type not given).
  D-Methionine is linked to metN (relation type not given).
  Urea is linked to the complex of urtD + urtC + urtB + urtA (relation type not given).
  Oligopeptide is linked to the complex of oppF + oppC (relation type not given).
  Dipeptide/Heme/5-Aminolevulinate is linked to dppB (relation type not given).
  Phospholipid is linked to the complex of mlaF + mlaE + mlaC + mlaD (relation type not given).
  Vitamin B12 is linked to the complex of btuD + btuC + btuF (relation type not given).
  Coelichelin/Fe-enterobactin is linked to the complex of fepD + fepG (relation type not given).
  Fe(III)hydroxamate is linked to the complex of fhuD + fhuC (relation type not given).
  Adenosine/Inosine/Uridine is linked to the complex of AB3G37_01625 [bmpA] + AB3G37_01640 [nupC] + AB3G37_01630 [nupA] + AB3G37_01635 [nupB] (relation type not given).
  Zinc cation is linked to znuA (relation type not given).
  L-Arabinose is linked to the complex of araG + araH (relation type not given).
  Methyl beta-D-galactoside is linked to the complex of mglA + mglC (relation type not given).
  D-Galactofuranose is linked to the complex of ytfQ + ytfR (relation type not given).
  Biotin is linked to the complex of AB3G37_08200 [bioN] + AB3G37_08205 [bioM] + AB3G37_08195 [bioY] (relation type not given).
  Biotin is linked to AB3G37_08195 [bioY] (relation type not given).

Genes
  proW (AB3G37_20310): glycine betaine/proline transport system permease protein [K02001]
  proX (AB3G37_20315): glycine betaine/proline transport system substrate-binding protein [K02002]
  proX (AB3G37_20320): glycine betaine/proline transport system substrate-binding protein [K02002]
  pstC (AB3G37_24230): phosphate transport system permease protein [K02037]
  pstS (AB3G37_24225): phosphate transport system substrate-binding protein [K02040]
  phnC (AB3G37_18155): phosphonate transport system ATP-binding protein [K02041; EC 7.3.2.2]
  phnE (AB3G37_18140): phosphonate transport system permease protein [K02042]
  phnE (AB3G37_18145): phosphonate transport system permease protein [K02042]
  phnD (AB3G37_18150): phosphonate transport system substrate-binding protein [K02044]
  cysT (AB3G37_06320): sulfate/thiosulfate transport system permease protein [K02046]
  thiQ (AB3G37_21250): thiamine transport system ATP-binding protein [K02062; EC 7.6.2.15]
  mlaF (AB3G37_22055): phospholipid/cholesterol/gamma-HCH transport system ATP-binding protein [K02065]
  mlaE (AB3G37_22050): phospholipid/cholesterol/gamma-HCH transport system permease protein [K02066]
  mlaD (AB3G37_22045): phospholipid/cholesterol/gamma-HCH transport system substrate-binding protein [K02067]
  metN (AB3G37_04795): D-methionine transport system ATP-binding protein [K02071]
  ccmA (AB3G37_06660): heme exporter protein A [K02193; EC 7.6.2.5]
  ccmB (AB3G37_06665): heme exporter protein B [K02194]
  tcyJ (AB3G37_10615): L-cystine transport system substrate-binding protein [K02424]
  AB3G37_08195: biotin transport system substrate-specific component [K03523]
  modF (AB3G37_18420): molybdate transport system ATP-binding protein [K05776]
  btuC (AB3G37_15990): vitamin B12 transport system permease protein [K06073]
  btuD (AB3G37_15980): vitamin B12 transport system ATP-binding protein [K06074; EC 7.6.2.8]
  rbsD (AB3G37_24095): D-ribose pyranase [K06726; EC 5.4.99.62]
  btuF (AB3G37_20800): vitamin B12 transport system substrate-binding protein [K06858]
  lptB (AB3G37_22085): lipopolysaccharide export system ATP-binding protein [K06861; EC 7.5.2.5]
  mlaC (AB3G37_22040): phospholipid transport system substrate-binding protein [K07323]
  AB3G37_01625: basic membrane protein A and related proteins [K07335]
  lolE (AB3G37_16635): lipoprotein-releasing system permease protein [K09808]
  lolC (AB3G37_16645): lipoprotein-releasing system permease protein [K09808]
  ftsX (AB3G37_23100): cell division transport system permease protein [K09811]
  ftsE (AB3G37_23105): cell division transport system ATP-binding protein [K09812]
  znuA (AB3G37_13745): zinc transport system substrate-binding protein [K09815]
  AB3G37_22325: amino acid ABC transporter substrate-binding protein [K09969]
  artM (AB3G37_17655): arginine transport system permease protein [K09998]
  gltK (AB3G37_18880): glutamate/aspartate transport system permease protein [K10002]
  tcyN (AB3G37_10625): L-cystine transport system ATP-binding protein [K10010; EC 7.4.2.1]
  glnH (AB3G37_17855): glutamine transport system substrate-binding protein [K10036]
  glnP (AB3G37_17860): glutamine transport system permease protein [K10037]
  glnQ (AB3G37_17865): glutamine transport system ATP-binding protein [K10038; EC 7.4.2.1]
  araH (AB3G37_11415): L-arabinose transport system permease protein [K10538]
  araG (AB3G37_11410): L-arabinose transport system ATP-binding protein [K10539; EC 7.5.2.12]
  mglC (AB3G37_17675): methyl-galactoside transport system permease protein [K10541]
  mglA (AB3G37_17680): methyl-galactoside transport system ATP-binding protein [K10542; EC 7.5.2.11]
  ytfR (AB3G37_23445): galactofuranose transport system ATP-binding protein [K10820; EC 7.5.2.9]
  oppF (AB3G37_15505): oligopeptide transport system ATP-binding protein [K10823]
  fhuC (AB3G37_20840): ferric hydroxamate transport system ATP-binding protein [K10829; EC 7.2.2.16]
  tauB (AB3G37_01680): taurine transport system ATP-binding protein [K10831; EC 7.6.2.7]
  potI (AB3G37_10575): putrescine transport system permease protein [K11074]
  potH (AB3G37_10570): putrescine transport system permease protein [K11075]
  lptG (AB3G37_05860): lipopolysaccharide export system permease protein [K11720]
  lptG (AB3G37_21730): lipopolysaccharide export system permease protein [K11720]
  urtA (AB3G37_00540): urea transport system substrate-binding protein [K11959]
  urtB (AB3G37_00535): urea transport system permease protein [K11960]
  urtC (AB3G37_00530): urea transport system permease protein [K11961]
  urtD (AB3G37_00525): urea transport system ATP-binding protein [K11962]
  dppB (AB3G37_00685): dipeptide transport system permease protein [K12369]
  yejF (AB3G37_07515): microcin C transport system ATP-binding protein [K13896]
  tauA (AB3G37_01675): taurine transport system substrate-binding protein [K15551]
  ssuB (AB3G37_17380): sulfonate transport system ATP-binding protein [K15555; EC 7.6.2.14]
  oppC (AB3G37_15515): oligopeptide transport system permease protein [K15582]
  cydD (AB3G37_17565): ATP-binding cassette, subfamily C, bacterial CydD [K16013]
  AB3G37_08200: biotin transport system permease protein [K16783]
  AB3G37_08205: biotin transport system ATP-binding protein [K16784; EC 7.6.2.-]
  AB3G37_11845: putative S-methylcysteine transport system substrate-binding protein [K16961]
  AB3G37_11840: putative S-methylcysteine transport system permease protein [K16962]
  AB3G37_11835: putative S-methylcysteine transport system ATP-binding protein [K16963]
  sapA (AB3G37_15625): cationic peptide transport system substrate-binding protein [K19226]
  sapB (AB3G37_15630): cationic peptide transport system permease protein [K19227]
  sapC (AB3G37_15635): cationic peptide transport system permease protein [K19228]
  sapD (AB3G37_15640): cationic peptide transport system ATP-binding protein [K19229]
  sapF (AB3G37_15645): cationic peptide transport system ATP-binding protein [K19230]
  fepD (AB3G37_02115): iron-siderophore transport system permease protein [K23186]
  fepG (AB3G37_02110): iron-siderophore transport system permease protein [K23187]
  fhuD (AB3G37_20835): ferric hydroxamate transport system substrate-binding protein [K23227]
  ytfQ (AB3G37_23450): galactofuranose transport system substrate-binding protein [K23508]
  AB3G37_01635: general nucleoside transport system permease protein [K23535]
  AB3G37_01640: general nucleoside transport system permease protein [K23536]
  AB3G37_01630: general nucleoside transport system ATP-binding protein [K23537]
